Organism: Roseibium alexandrii DFL-11. Proteins placed by automatic annotation (unreviewed entries).

Sub-pathway: 2-oxobutanoate from L-threonine
Step 1 of 1: threonine ammonia-lyase (EC 4.3.1.19). Genes: ilvA (SADFL11_3930, A0A5E8H429)
  L-threonine = 2-oxobutanoate + NH4(+) [RHEA:22108]

Sub-pathway: 2-oxobutanoate from pyruvate
Step 1 of 3: (R)-citramalate synthase (EC 2.3.3.21). Genes: SADFL11_4834 (A0A5E8H4V5)
  pyruvate + acetyl-CoA + H2O = (3R)-citramalate + CoA + H(+) [RHEA:19045]

Sub-pathway: L-isoleucine from 2-oxobutanoate
Step 1 of 4: acetolactate synthase (EC 2.2.1.6). Genes: SADFL11_678 (A0A5E8GUH0), SADFL11_3000 (A0A5E8H011)
  2 pyruvate + H(+) = (2S)-2-acetolactate + CO2 [RHEA:25249]
Step 2 of 4: ketol-acid reductoisomerase (NADP(+)) (EC 1.1.1.86); ketol-acid reductoisomerase [NAD(P)(+)] (EC 1.1.1.383). Genes: ilvC (SADFL11_3165, A0A5E8H0F2)
  (2R)-2,3-dihydroxy-3-methylbutanoate + NADP(+) = (2S)-2-acetolactate + NADPH + H(+) [RHEA:22068]
  (2R,3R)-2,3-dihydroxy-3-methylpentanoate + NADP(+) = (S)-2-ethyl-2-hydroxy-3-oxobutanoate + NADPH + H(+) [RHEA:13493]
Step 4 of 4: branched-chain-amino-acid transaminase (EC 2.6.1.42). Genes: ilvE (SADFL11_961, A0A5E8GVT3)
  L-valine + 2-oxoglutarate = 3-methyl-2-oxobutanoate + L-glutamate [RHEA:24813]
  L-leucine + 2-oxoglutarate = 4-methyl-2-oxopentanoate + L-glutamate [RHEA:18321]
  L-isoleucine + 2-oxoglutarate = (S)-3-methyl-2-oxopentanoate + L-glutamate [RHEA:24801]

Pathway: L-isoleucine biosynthesis (amino-acid biosynthesis) in Roseibium alexandrii DFL-11.
